Secologanin and strictosidine biosynthesis

Organism: Cucumis sativus
Source: Plant Reactome R-CSA-1119438; GO: terpenoid biosynthetic process (GO:0016114)

Inferred computationally, by protein orthology, from the curated rice pathway; names of forms and residue numbers follow that pathway's proteins.

Part of: Secondary metabolism

Steps in order:

(1) Aromatic-L-amino-acid decarboxylase
Inputs: L-Trp
Outputs: CO2 + tryptamine
Location: cytosol
Catalysed by: Tryptophan decarboxylase, aromatic-L-amino-acid decarboxylase activity (EC 4.1.1.28)
Where:
  L-Trp = L-tryptophan zwitterion
  Tryptophan decarboxylase = any of LOC101207888, Csa_3G611340
Next: step 2
Leads on, in another pathway, to: tryptamine+H2O+O2->ammonia+indole acetaldehyde+H2O2 (in IAA biosynthesis I); tryptamine+O2+NADPH->N-hydroxyl-tryptamine+H2O+NADP+ (in IAA biosynthesis I)

(2) Strictosidine synthase
Inputs: tryptamine + secologanin
Outputs: strictosidine + H2O
Location: cytosol
Catalysed by: strictosidine synthase, strictosidine synthase activity (EC 3.5.99.13)
Where:
  strictosidine = 3alpha(S)-strictosidine
  strictosidine synthase = any of LOC101222671, LOC101222969, LOC101205084, LOC101216745, LOC101215445, LOC101214621

Genes (8): Csa_3G611340, LOC101205084, LOC101207888, LOC101214621, LOC101215445, LOC101216745, LOC101222671, LOC101222969